L-phenylalanine biosynthesis in Pelotomaculum propionicicum

Class: Amino-acid biosynthesis. Proteins placed by automatic annotation (unreviewed entries).

Sub-pathway: phenylpyruvate from prephenate
Step 1 of 1: prephenate dehydratase (EC 4.2.1.51). Genes: pheA (Pmgp_00749, A0A4Y7RV95)
  prephenate + H(+) = 3-phenylpyruvate + CO2 + H2O [RHEA:21648]
